5-phospho-alpha-D-ribose 1-diphosphate biosynthesis in Corynebacterium lipophiloflavum DSM 44291

Class: Metabolic intermediate biosynthesis. Proteins placed by automatic annotation (unreviewed entries).

Sub-pathway: 5-phospho-alpha-D-ribose 1-diphosphate from D-ribose 5-phosphate (route I)
Step 1 of 1: ribose-phosphate diphosphokinase (EC 2.7.6.1). Genes: prs (HMPREF0298_0527, C0XQ07)
  D-ribose 5-phosphate + ATP = 5-phospho-alpha-D-ribose 1-diphosphate + AMP + H(+) [RHEA:15609]
